L-cysteine biosynthesis in Caballeronia catudaia

Class: Amino-acid biosynthesis. Proteins placed by automatic annotation (unreviewed entries).

Sub-pathway: L-cysteine from L-serine
Step 1 of 2: serine O-acetyltransferase (EC 2.3.1.30). Genes: AWB75_03123 (A0A158B8T4)
  L-serine + acetyl-CoA = O-acetyl-L-serine + CoA [RHEA:24560]
Step 2 of 2: cysteine synthase (EC 2.5.1.47). Genes: AWB75_00750 (A0A157ZH62)
  O-acetyl-L-serine + hydrogen sulfide = L-cysteine + acetate [RHEA:14829]
